One subsystem of EMBL GEMs Deinococcus puniceus DY1, a genome-scale metabolic model of Deinococcus puniceus DY1: 23 reactions and 21 genes.
The model file names no subsystems; reactions are grouped by the subsystem or pathway that their identifiers have in BiGG, VMH, KEGG or MetaCyc, so a group may be only a fragment of its pathway.

1. Adenylosuccinate synthase, EC 6.3.4.4
   L-Aspartate + GTP + IMP => N6-(1,2-Dicarboxyethyl)-AMP + GDP + 2 H+ + Phosphate  (cytosol)
   Genes: WP_064015405.1

2. Adenylsuccinate lyase, EC 4.3.2.2
   N6-(1,2-Dicarboxyethyl)-AMP <=> AMP + Fumarate  (cytosol)
   Genes: WP_064014615.1

3. Adenylosuccinate lyase, EC 4.3.2.2
   (S)-2-[5-Amino-1-(5-phospho-D-ribosyl)imidazole-4-carboxamido]succinate <=> 5-Amino-1-(5-Phospho-D-ribosyl)imidazole-4-carboxamide + Fumarate  (cytosol)
   Genes: WP_064014615.1

4. Phosphoribosylaminoimidazolecarboxamide formyltransferase, EC 2.1.2.3
   10-Formyltetrahydrofolate + 5-Amino-1-(5-Phospho-D-ribosyl)imidazole-4-carboxamide <=> 5-Formamido-1-(5-phospho-D-ribosyl)imidazole-4-carboxamide + 5,6,7,8-Tetrahydrofolate  (cytosol)
   Genes: WP_064015453.1

5. IMP cyclohydrolase, EC 3.5.4.10
   H2O + IMP <=> 5-Formamido-1-(5-phospho-D-ribosyl)imidazole-4-carboxamide  (cytosol)
   Genes: WP_064015453.1

6. Phosphoribosylglycinamide formyltransferase, EC 2.1.2.2
   10-Formyltetrahydrofolate + N1-(5-Phospho-D-ribosyl)glycinamide <=> N2-Formyl-N1-(5-phospho-D-ribosyl)glycinamide + H+ + 5,6,7,8-Tetrahydrofolate  (cytosol)
   Genes: WP_064014000.1

7. Phosphoribosylformylglycinamidine synthase, EC 6.3.5.3
   ATP + N2-Formyl-N1-(5-phospho-D-ribosyl)glycinamide + L-Glutamine + H2O => ADP + 2-(Formamido)-N1-(5-phospho-D-ribosyl)acetamidine + L-Glutamate + H+ + Phosphate  (cytosol)
   Genes: WP_064013652.1 or WP_064013654.1

8. Phosphoribosylaminoimidazole synthase, EC 6.3.3.1
   ATP + 2-(Formamido)-N1-(5-phospho-D-ribosyl)acetamidine => ADP + 5-amino-1-(5-phospho-D-ribosyl)imidazole + 2 H+ + Phosphate  (cytosol)
   Genes: WP_064014446.1

9. Aspartate carbamoyltransferase, EC 2.1.3.2
   L-Aspartate + Carbamoyl phosphate => N-Carbamoyl-L-aspartate + H+ + Phosphate  (cytosol)
   Genes: WP_064015151.1

10. Dihydroorotase, EC 3.5.2.3
   (S)-Dihydroorotate + H2O <=> N-Carbamoyl-L-aspartate + H+  (cytosol)
   Genes: WP_064015153.1

11. CTP synthase (glutamine), EC 6.3.4.2
   ATP + L-Glutamine + H2O + UTP => ADP + CTP + L-Glutamate + 2 H+ + Phosphate  (cytosol)
   Genes: WP_064015127.1

12. Dihydoorotic acid dehydrogenase (quinone8)
   (S)-Dihydroorotate + Ubiquinone-8 => Orotate + Ubiquinol-8  (cytosol)
   Genes: WP_064014162.1

13. Orotate phosphoribosyltransferase, EC 2.4.2.10
   Orotidine 5'-phosphate + Diphosphate <=> Orotate + 5-Phospho-alpha-D-ribose 1-diphosphate  (cytosol)
   Genes: WP_064014755.1 or WP_064015705.1

14. Glutamine phosphoribosyldiphosphate amidotransferase, EC 2.4.2.14
   L-Glutamine + H2O + 5-Phospho-alpha-D-ribose 1-diphosphate => L-Glutamate + Diphosphate + 5-Phospho-beta-D-ribosylamine  (cytosol)
   Genes: WP_064015768.1

15. Phosphoribosylglycinamide synthase, EC 6.3.4.13
   ATP + Glycine + 5-Phospho-beta-D-ribosylamine <=> ADP + N1-(5-Phospho-D-ribosyl)glycinamide + H+ + Phosphate  (cytosol)
   Genes: WP_064014994.1

16. Dihydroorotic acid (menaquinone-8)
   (S)-Dihydroorotate + Menaquinone 8 => Menaquinol 8 + Orotate  (cytosol)
   Genes: WP_064014162.1

17. Dihydoorotic acid dehydrogenase  irreversible, EC 1.3.99.11
   (S)-Dihydroorotate + O2 => Hydrogen peroxide + Orotate  (cytosol)
   Genes: WP_064014162.1

18. IMP dehydrogenase, EC 1.1.1.205
   H2O + IMP + NAD+ => H+ + NADH + Xanthosine 5'-phosphate  (cytosol)
   Genes: WP_064013753.1 or WP_064014965.1

19. GMP synthase, EC 6.3.5.2
   ATP + Ammonium + Xanthosine 5'-phosphate => AMP + GMP + 2 H+ + Diphosphate  (cytosol)
   Genes: WP_064014353.1

20. Guanylate kinase  GMPdATP, EC 2.7.4.8
   DATP + GMP <=> DADP + GDP  (cytosol)
   Genes: WP_064013847.1

21. GMP synthase, EC 6.3.5.2
   ATP + L-Glutamine + H2O + Xanthosine 5'-phosphate => AMP + L-Glutamate + GMP + 2 H+ + Diphosphate  (cytosol)
   Genes: WP_064014353.1

22. Orotidine-5'-phosphate decarboxylase, EC 4.1.1.23
   H+ + Orotidine 5'-phosphate => CO2 + UMP  (cytosol)
   Genes: WP_064015013.1

23. Phosphoribosylaminoimidazolesuccinocarboxamide synthase, EC 6.3.2.6
   5-amino-1-(5-phospho-D-ribosyl)imidazole-4-carboxylate + L-Aspartate + ATP => (S)-2-[5-Amino-1-(5-phospho-D-ribosyl)imidazole-4-carboxamido]succinate + ADP + H+ + Phosphate  (cytosol)
   Genes: WP_064013656.1

Subsystem: Purine and Pyrimidine Biosynthesis